A KEGG organism pathway
Organism: Solicola gregarius (Prokaryotes > Bacteria > Actinomycetota > Solicola)
Derived from the reference map by orthology, which does not show that the pathway is active here.

## Reactions
- L-Glutamate => L-Glutamyl 5-phosphate. ATP + L-Glutamate <=> ADP + L-Glutamyl 5-phosphate (R00239, EC 2.7.2.11). Catalysed by glutamate 5-kinase: proB (L0C25_17530).
- L-Glutamyl 5-phosphate => L-Glutamate 5-semialdehyde. L-Glutamate 5-semialdehyde + Orthophosphate + NADP+ <=> L-Glutamyl 5-phosphate + NADPH + H+ (R03313, EC 1.2.1.41). Catalysed by glutamate-5-semialdehyde dehydrogenase: L0C25_17540.

This pathway is Carbapenem biosynthesis - Solicola gregarius.
KEGG pathway sgrg00332
Class: Metabolism > Biosynthesis of other secondary metabolites
